RNA processing > pre-mRNA splicing > U2-type-intron-specific major spliceosome > U1 small nuclear ribonucleoprotein particle (snRNP) > pre-mRNA splicing regulator (DDX5)
Cucumis sativus L., MapMan bin assignment (PLAZA 5.0)

Identifier: 16.2.1.1.4
Parent bin: RNA processing > pre-mRNA splicing > U2-type-intron-specific major spliceosome > U1 small nuclear ribonucleoprotein particle (snRNP)

Genes assigned to this bin (2):
- CsaV3_3G043910
- CsaV3_1G001160
